# Apelin signaling pathway - Chaetura pelagica (chimney swift)
KEGG pathway cpea04371
Organism: Chaetura pelagica (chimney swift) (Eukaryotes > Animals > Birds > other Neoaves)
Genes are placed on KEGG's reference pathway by orthology. The organism may not use every step.
Class: Environmental Information Processing > Signal transduction

[Interactions and regulation (reference wiring, genes placed by orthology)]
GNAI2 group (GNAI2, GNAI1, GNB1, GNB3, GNB4, GNB5, GNG2, GNG4, GNG5, GNG7, GNG10, GNG12, GNG13, GNGT2, 104394603 [GNAI]) activates PIK3CG/PIK3R5/PIK3R6 and PRKCE.
GNAI2 group inhibits ADCY1 group (ADCY1, ADCY2, ADCY3, ADCY5, ADCY7, ADCY8, ADCY9).
PRKCE activates HRAS group (HRAS, KRAS, NRAS, MRAS), SLC9A1 and MYLK2 group (MYLK2, MYLK4, MYLK, MYLK3).
MYLK2 group activates MYL2/MYL3/MYL4 by phosphorylation.
HRAS group activates RAF1.
RAF1 activates MAP2K1/104391569 [MAP2K2] by phosphorylation.
MAP2K1/104391569 [MAP2K2] activates MAPK1 by phosphorylation.
MAPK1 activates RPS6KB1 by phosphorylation.
MAPK1 activates SLC9A1.
RPS6KB1 activates RPS6.
ADCY1 group activates 3',5'-Cyclic AMP.
3',5'-Cyclic AMP activates PRKACB.
PIK3CG/PIK3R5/PIK3R6 acts indirectly on AKT3/AKT1 (phosphorylation).
AKT3/AKT1 activates NOS1/NOS2, MAPK1 and PDE3B by phosphorylation.
AKT3/AKT1 indirectly activates MTOR.
NOS1/NOS2 activates Nitric oxide.
MTOR activates RPS6KB1 by phosphorylation.
MAPK1 activates RPS6KB1.
MAPK1 induces expression of EGR1 and JAG1.
EGR1 induces expression of SPP1.
PDE3B inhibits 3',5'-Cyclic AMP.
JAG1 induces expression of CCND1.
GNB1 group (GNB1, GNB3, GNB4, GNB5, GNG2, GNG4, GNG5, GNG7, GNG10, GNG12, GNG13, GNGT2, 104395233 [GNAQ], 104395825 [GNAQ]) activates PRKAA2 group (PRKAA2, PRKAA1, PRKAB1, PRKAB2, PRKAG2, PRKAG3), HRAS group and PLCB2/PLCB4/PLCB1.
PLCB2/PLCB4/PLCB1 activates D-myo-Inositol 1,4,5-trisphosphate and Diacylglycerol.
Diacylglycerol activates PRKCE.
D-myo-Inositol 1,4,5-trisphosphate activates ITPR1/ITPR2/ITPR3 and RYR2/RYR3.
RYR2/RYR3 activates Calcium cation.
Calcium cation activates CALM1 group (CALM1, CALM2, CALML3, CALML4).
CALM1 group activates MYLK2 group and NOS1/NOS2.
PRKAA2 group induces expression of PLIN1.
PRKAA2 group indirectly induces expression of PPARGC1A and KLF2.
PPARGC1A induces expression of NRF1 and TFAM.
KLF2 induces expression of NOS1/NOS2.
PIK3C3/PIK3R4 binds BECN1.
BECN1 activates MAP1LC3C group (MAP1LC3C, MAP1LC3B, 104390263 [MAP1LC], 104398141 [MAP1LC]).
TGFBR1 activates SMAD3/104394605 [SMAD2]/104395034 [SMAD2].
SMAD3/104394605 [SMAD2]/104395034 [SMAD2] binds SMAD4.
GNA13 group (GNA13, GNB1, GNB3, GNB4, GNB5, GNG2, GNG4, GNG5, GNG7, GNG10, GNG12, GNG13, GNGT2) indirectly activates CAMK4.
CAMK4 inhibits HDAC4 by phosphorylation.
HDAC4 represses expression of MEF2A/MEF2C/MEF2D.
MEF2A/MEF2C/MEF2D induces expression of KLF2.
The complex of SMAD4 + SMAD3/104394605 [SMAD2]/104395034 [SMAD2] induces expression of ACTA2 and CCN2/104398184 [CTGF].
The complex of SMAD4 + SMAD3/104394605 [SMAD2]/104395034 [SMAD2] represses expression of CDH1.
PLAT inhibits Fibrin.

[Genes]
ADCY1 (104392180): LOW QUALITY PROTEIN: adenylate cyclase type 1 [K08041; EC 4.6.1.1]
ADCY2 (104398276): adenylate cyclase type 2 [K08042; EC 4.6.1.1]
ADCY3 (104392793): adenylate cyclase type 3 [K08043; EC 4.6.1.1]
ADCY5 (104387452): LOW QUALITY PROTEIN: adenylate cyclase type 5 [K08045; EC 4.6.1.1]
ADCY7 (104388571): adenylate cyclase type 7 [K08047; EC 4.6.1.1]
ADCY8 (104392847): adenylate cyclase type 8 [K08048; EC 4.6.1.1]
ADCY9 (104386813): adenylate cyclase type 9 [K08049; EC 4.6.1.1]
PRKACB (104396726): cAMP-dependent protein kinase catalytic subunit beta isoform X1 [K04345; EC 2.7.11.11]
104394603: guanine nucleotide-binding protein G(k) subunit alpha-like [K04630]
GNAI2 (104387109): guanine nucleotide-binding protein G(i) subunit alpha-2 [K04630]
GNAI1 (104392396): guanine nucleotide-binding protein G(i) subunit alpha-1 [K04630]
GNB1 (104395487): guanine nucleotide-binding protein G(I)/G(S)/G(T) subunit beta-1 [K04536]
GNB3 (104389531): guanine nucleotide-binding protein G(I)/G(S)/G(T) subunit beta-3 isoform X1 [K07825]
GNB4 (104390148): guanine nucleotide-binding protein subunit beta-4 isoform X1 [K04538]
GNB5 (104386013): guanine nucleotide-binding protein subunit beta-5 [K04539]
GNG2 (104394429): guanine nucleotide-binding protein G(I)/G(S)/G(O) subunit gamma-2 [K07826]
GNG4 (104388691): guanine nucleotide-binding protein G(I)/G(S)/G(O) subunit gamma-4 [K04541]
GNG5 (104396835): guanine nucleotide-binding protein G(I)/G(S)/G(O) subunit gamma-5 [K04542]
GNG7 (104391171): guanine nucleotide-binding protein G(I)/G(S)/G(O) subunit gamma-7 [K04543]
GNG10 (104395735): guanine nucleotide-binding protein G(I)/G(S)/G(O) subunit gamma-10 [K04545]
GNG12 (104386038): guanine nucleotide-binding protein G(I)/G(S)/G(O) subunit gamma-12 [K04347]
GNG13 (104394014): guanine nucleotide-binding protein G(I)/G(S)/G(O) subunit gamma-13 [K04547]
GNGT2 (104391097): guanine nucleotide-binding protein G(I)/G(S)/G(O) subunit gamma-T2 [K04549]
104395233: guanine nucleotide-binding protein G(q) subunit alpha [K04634]
104395825: guanine nucleotide-binding protein G(q) subunit alpha-like [K04634]
PLCB2 (104385132): 1-phosphatidylinositol 4,5-bisphosphate phosphodiesterase beta-2 [K05858; EC 3.1.4.11]
PLCB4 (104397182): 1-phosphatidylinositol 4,5-bisphosphate phosphodiesterase beta-4 isoform X1 [K05858; EC 3.1.4.11]
PLCB1 (104397210): 1-phosphatidylinositol 4,5-bisphosphate phosphodiesterase beta-1 [K05858; EC 3.1.4.11]
ITPR1 (104393852): inositol 1,4,5-trisphosphate receptor type 1 [K04958]
ITPR2 (104394556): inositol 1,4,5-trisphosphate receptor type 2 [K04959]
ITPR3 (104397170): LOW QUALITY PROTEIN: inositol 1,4,5-trisphosphate receptor type 3 [K04960]
RYR2 (104388696): ryanodine receptor 2 [K04962]
RYR3 (104397733): ryanodine receptor 3 [K04963]
CALM1 (104394189): LOW QUALITY PROTEIN: calmodulin [K02183]
CALM2 (104395269): calmodulin [K02183]
CALML3 (104391078): calmodulin-like protein 3 [K02183]
CALML4 (104386526): calmodulin-like protein 4 [K02183]
NOS1 (104386992): LOW QUALITY PROTEIN: nitric oxide synthase, brain [K13240; EC 1.14.13.39]
NOS2 (104398937): nitric oxide synthase, inducible [K13241; EC 1.14.13.39]
PRKCE (104395276): protein kinase C epsilon type [K18050; EC 2.7.11.13]
SLC9A1 (104394130): sodium/hydrogen exchanger 1 [K05742]
SLC8A3 (104397711): sodium/calcium exchanger 3 [K05849]
SLC8A1 (104398256): sodium/calcium exchanger 1 isoform X1 [K05849]
MYLK2 (104385529): myosin light chain kinase 2, skeletal/cardiac muscle [K00907; EC 2.7.11.18]
MYLK4 (104391638): myosin light chain kinase family member 4 [K00907; EC 2.7.11.18]
MYLK (104387305): myosin light chain kinase, smooth muscle isoform X1 [K00907; EC 2.7.11.18]
MYLK3 (104388580): myosin light chain kinase 3 [K00907; EC 2.7.11.18]
MYL2 (104389432): myosin regulatory light chain 2, ventricular/cardiac muscle isoform [K10351]
MYL3 (104393545): myosin light chain 3 [K12749]
MYL4 (104397965): myosin light chain 4 isoform X1 [K12750]
HRAS (104387643): GTPase HRas [K02833]
KRAS (104386764): GTPase KRas isoform X1 [K07827]
NRAS (104392909): GTPase NRas [K07828]
MRAS (104387317): ras-related protein M-Ras [K07831]
RAF1 (104398706): RAF proto-oncogene serine/threonine-protein kinase isoform X1 [K04366; EC 2.7.11.1]
MAP2K1 (104386653): dual specificity mitogen-activated protein kinase kinase 1 [K04368; EC 2.7.12.2]
104391569: dual specificity mitogen-activated protein kinase kinase 2-like [K04369; EC 2.7.12.2]
MAPK1 (104388745): mitogen-activated protein kinase 1 [K04371; EC 2.7.11.24]
RPS6KB1 (104398903): ribosomal protein S6 kinase beta-1 isoform X1 [K04688; EC 2.7.11.1]
RPS6 (104398378): 40S ribosomal protein S6 [K02991]
PIK3CG (104394271): phosphatidylinositol 4,5-bisphosphate 3-kinase catalytic subunit gamma isoform [K21289; EC 2.7.1.153]
PIK3R5 (104398192): phosphoinositide 3-kinase regulatory subunit 5 [K21290]
PIK3R6 (104398193): phosphoinositide 3-kinase regulatory subunit 6 [K21290]
AKT3 (104394936): RAC-gamma serine/threonine-protein kinase [K04456; EC 2.7.11.1]
AKT1 (104387153): RAC-alpha serine/threonine-protein kinase isoform X1 [K04456; EC 2.7.11.1]
MTOR (104395443): serine/threonine-protein kinase mTOR [K07203; EC 2.7.11.1]
EGR1 (104385081): early growth response protein 1 [K09203]
SPP1 (104385314): osteopontin [K06250]
JAG1 (104390981): protein jagged-1 [K06052]
CCND1 (104397465): G1/S-specific cyclin-D1 [K04503]
PDE3B (104385783): cGMP-inhibited 3',5'-cyclic phosphodiesterase B [K13296; EC 3.1.4.17]
PIK3C3 (104395351): phosphatidylinositol 3-kinase catalytic subunit type 3 [K00914; EC 2.7.1.137]
PIK3R4 (104397520): phosphoinositide 3-kinase regulatory subunit 4 [K08333; EC 2.7.11.1]
BECN1 (104385648): beclin-1 [K08334]
MAP1LC3C (104394966): microtubule-associated proteins 1A/1B light chain 3C [K10435]
104390263: LOW QUALITY PROTEIN: microtubule-associated proteins 1A/1B light chain 3A-like [K10435]
MAP1LC3B (104391764): microtubule-associated proteins 1A/1B light chain 3B [K10435]
104398141: microtubule-associated proteins 1A/1B light chain 3C-like [K10435]
PRKAA2 (104385189): 5'-AMP-activated protein kinase catalytic subunit alpha-2 [K07198; EC 2.7.11.31]
PRKAA1 (104398615): 5'-AMP-activated protein kinase catalytic subunit alpha-1 [K07198; EC 2.7.11.31]
PRKAB1 (104395156): 5'-AMP-activated protein kinase subunit beta-1 isoform X1 [K07199]
PRKAB2 (104390688): 5'-AMP-activated protein kinase subunit beta-2 isoform X1 [K07199]
PRKAG2 (104396184): LOW QUALITY PROTEIN: 5'-AMP-activated protein kinase subunit gamma-2 [K07200]
PRKAG3 (104387333): 5'-AMP-activated protein kinase subunit gamma-3 isoform X1 [K07200]
PLIN1 (104394450): perilipin-1 [K08768]
PPARGC1A (104397341): peroxisome proliferator-activated receptor gamma coactivator 1-alpha [K07202]
NRF1 (104387564): nuclear respiratory factor 1 [K11831]
TFAM (104387630): transcription factor A, mitochondrial [K11830]
KLF2 (104388895): Krueppel-like factor 2 [K17845]
GNA13 (104393316): guanine nucleotide-binding protein subunit alpha-13 [K04639]
CAMK4 (104397286): calcium/calmodulin-dependent protein kinase type IV [K05869; EC 2.7.11.17]
HDAC4 (104395040): LOW QUALITY PROTEIN: histone deacetylase 4 [K11406; EC 3.5.1.98]
MEF2A (104386701): myocyte-specific enhancer factor 2A [K09260]
MEF2C (104388898): myocyte-specific enhancer factor 2C isoform X1 [K04454]
MEF2D (104390487): myocyte-specific enhancer factor 2D [K09262]
TGFBR1 (104394158): TGF-beta receptor type-1 isoform X1 [K04674; EC 2.7.11.30]
104394605: mothers against decapentaplegic homolog 2 isoform X1 [K04500]
104395034: mothers against decapentaplegic homolog 2-like [K04500]
SMAD3 (104386652): mothers against decapentaplegic homolog 3 [K23605]
SMAD4 (104398386): mothers against decapentaplegic homolog 4 [K04501]
ACTA2 (104390824): actin, aortic smooth muscle isoform X1 [K12313]
CDH1 (104398359): cadherin-1 [K05689]
CCN2 (104390124): connective tissue growth factor [K06827]
104398184: LOW QUALITY PROTEIN: connective tissue growth factor-like [K06827]
AGTR1 (104392326): type-1 angiotensin II receptor [K04166]
PLAT (104384852): tissue-type plasminogen activator [K01343; EC 3.4.21.68]
